Vancomycin resistance - Sellimonas catena
KEGG pathway scaz01502
Organism: Sellimonas catena (Prokaryotes > Bacteria > Clostridia > Sellimonas)
Derived from the reference map by orthology, which does not show that the pathway is active here.
Only part of this genome's gene assignments is listed here.
Class: Human Diseases > Drug resistance: antimicrobial

Genes:
- mraY (ACI3DN_12070): phospho-N-acetylmuramoyl-pentapeptide-transferase [K01000; EC 2.7.8.13]
- alr (ACI3DN_17155): alanine racemase [K01775; EC 5.1.1.1]
- murF (ACI3DN_07990): UDP-N-acetylmuramoyl-tripeptide--D-alanyl-D-alanine ligase [K01929; EC 6.3.2.10]
- vanR (ACI3DN_01415): two-component system, OmpR family, response regulator VanR [K18349]
- vanR (ACI3DN_03530): two-component system, OmpR family, response regulator VanR [K18349]
- vanR (ACI3DN_06555): two-component system, OmpR family, response regulator VanR [K18349]
